AGORA2 Escherichia coli ERR2221221: Propanoate metabolism
Organism: Escherichia coli ERR2221221
12 reactions and 17 genes.

1. S Propane 1 2 diol dehydratase (12PPDSDH), EC 4.2.1.28
   (S)-propane-1,2-diol -> H2O + Propanal  (cytosol)
   Genes: ERR2221221.contigs.RAST.CDS.4373 or ERR2221221.contigs.RAST.CDS.4375 or ERR2221221.contigs.RAST.CDS.4374

2. Acetoacetyl Coenzyme A:Acetate Coa-Transferase (AACOAT), EC 6.2.1.16
   Acetoacetate + ATP + CoA -> Acetoacetyl-CoA + AMP + Diphosphate  (cytosol)
   Genes: ERR2221221.contigs.RAST.CDS.3831 and unknown gene

3. Methylmalonyl-CoA mutase (MMM2r), EC 5.4.99.2
   Succinyl-CoA <-> (R)-methylmalonyl-CoA(5-)  (cytosol)
   Genes: ERR2221221.contigs.RAST.CDS.987

4. 2-Oxobutanoate formate lyase (OBTFL), EC 2.3.1.54
   2-Oxobutanoate + CoA -> Formate + Propanoyl-CoA  (cytosol)
   Genes: (ERR2221221.contigs.RAST.CDS.1369 or ERR2221221.contigs.RAST.CDS.1624 or ERR2221221.contigs.RAST.CDS.1072 or ERR2221221.contigs.RAST.CDS.3284) or ERR2221221.contigs.RAST.CDS.3284

5. 2-Methylcitrate Synthase (MCITS), EC 2.3.3.5
   H2O + Oxaloacetate + Propanoyl-CoA -> 2-methylcitrate(3-) + CoA + H+  (cytosol)
   Genes: ERR2221221.contigs.RAST.CDS.2617

6. 2-methylcitrate dehydratase (MCITD), EC 4.2.1.79
   2-methylcitrate(3-) -> (Z)-but-2-ene-1,2,3-tricarboxylate + H2O  (cytosol)
   Genes: ERR2221221.contigs.RAST.CDS.2618

7. 2-methylisocitrate dehydratase (MICITD), EC 4.2.1.99
   (Z)-but-2-ene-1,2,3-tricarboxylate + H2O -> (2S,3R)-3-hydroxybutane-1,2,3-tricarboxylate  (cytosol)

8. methylisocitrate lyase (MCITL2), EC 4.1.3.30
   (2S,3R)-3-hydroxybutane-1,2,3-tricarboxylate <-> Pyruvate + Succinate  (cytosol)
   Genes: ERR2221221.contigs.RAST.CDS.2616

9. Phosphate acetyltransferase (PTA2), EC 2.3.1.8
   phosphate + Propanoyl-CoA -> CoA + Propanoyl phosphate  (cytosol)
   Genes: ERR2221221.contigs.RAST.CDS.4685

10. Propionate kinase (PPAKr), EC 2.7.2.1
   ADP + Propanoyl phosphate <-> ATP + Propionate  (cytosol)
   Genes: (ERR2221221.contigs.RAST.CDS.4684 or ERR2221221.contigs.RAST.CDS.3283) or ERR2221221.contigs.RAST.CDS.3283

11. Acetate Coenzyme A Ligase (ADP-Forming) (ACCOAL), EC 6.2.1.13
   ATP + CoA + Propionate -> ADP + phosphate + Propanoyl-CoA  (cytosol)
   Genes: ERR2221221.contigs.RAST.CDS.2619 and ERR2221221.contigs.RAST.CDS.2449

12. Acetyl Coenzyme A Synthase (Propionate) (ACS2), EC 6.2.1.17
   ATP + CoA + Propionate -> AMP + Propanoyl-CoA + Diphosphate  (cytosol)
   Genes: ERR2221221.contigs.RAST.CDS.2619

Genes: ERR2221221.contigs.RAST.CDS.4373, ERR2221221.contigs.RAST.CDS.4375, ERR2221221.contigs.RAST.CDS.4374, ERR2221221.contigs.RAST.CDS.3831, ERR2221221.contigs.RAST.CDS.2619, ERR2221221.contigs.RAST.CDS.2449, ERR2221221.contigs.RAST.CDS.2618, ERR2221221.contigs.RAST.CDS.2616, ERR2221221.contigs.RAST.CDS.2617, ERR2221221.contigs.RAST.CDS.987, ERR2221221.contigs.RAST.CDS.1369, ERR2221221.contigs.RAST.CDS.1624, ERR2221221.contigs.RAST.CDS.1072, ERR2221221.contigs.RAST.CDS.3284, ERR2221221.contigs.RAST.CDS.4684, ERR2221221.contigs.RAST.CDS.3283, ERR2221221.contigs.RAST.CDS.4685